Organism: Asparagus officinalis
Source: MapMan bin assignment (PLAZA 5.0)

Genes assigned to this bin (1):
- evm.TU.AsparagusV1_02.1020.V1.1

MapMan bin: Coenzyme metabolism > FMN/FAD biosynthesis > FMN hydrolase
Identifier: 7.10.10
Parent bin: Coenzyme metabolism > FMN/FAD biosynthesis
